SRR22360834_bin.10 (ParkinsonLab/Chicken_microbiome): PWY-8184
Organism: Candidatus Heritagella intestinalis
3 reactions and 1 gene.

1. L-Leucine:2-oxoglutarate aminotransferase (rxn00806_c0), EC 2.6.1.6, 2.6.1.42
   2-Oxoglutarate + L-Leucine <=> L-Glutamate + 4MOP  (cytosol)
   Genes: k141_7424_2662_3840

2. L-Valine:2-oxoglutarate aminotransferase (rxn00903_c0), EC 2.6.1.6, 2.6.1.42
   2-Oxoglutarate + L-Valine <=> L-Glutamate + 3-Methyl-2-oxobutanoate  (cytosol)
   Genes: k141_7424_2662_3840

3. L-Isoleucine:2-oxoglutarate aminotransferase (rxn01575_c0), EC 2.6.1.6, 2.6.1.42
   2-Oxoglutarate + L-Isoleucine <=> L-Glutamate + 3MOP  (cytosol)
   Genes: k141_7424_2662_3840